One subsystem of EMBL GEMs Gordonia amarae NBRC 15530, a genome-scale metabolic model of Gordonia amarae NBRC 15530: 3 reactions and 2 genes.
The model file names no subsystems; reactions are grouped by the subsystem or pathway that their identifiers have in BiGG, VMH, KEGG or MetaCyc, so a group may be only a fragment of its pathway.

reaction | equation | compartment | EC | gene rule | PMID
FMN reductase  NADPH dependent | FMN + H+ + NADPH => NADP+ + Flavin mononucleotide reduced | cytosol | - | WP_005184627.1 | -
Menaquinol oxidase  71 protons | 2 H+ [cytosol] + 0.5 O2 [cytosol] + Menaquinol 7 [cytosol] => H2O [cytosol] + 2 H+ [extracellular space] + Menaquinone 7 [cytosol] | several | - | - | -
NADH dehydrogenase  Menaquinone 7  no proton | H+ + NADH + Menaquinone 7 => NAD+ + Menaquinol 7 | cytosol | - | WP_005181510.1 | -

Subsystem: Membrane bioenergetics